# Biotin metabolism - Coenobita brevimanus (land hermit crab)
KEGG pathway cbrm00780
Organism: Coenobita brevimanus (land hermit crab)
Derived from the reference map by orthology, which does not show that the pathway is active here.
Only part of this genome's gene assignments is listed here.
Class: Metabolism > Metabolism of cofactors and vitamins

## Reactions
* Malonyl-[acp] methyl ester => 3-Ketoglutaryl-[acp] methyl ester. Malonyl-[acp] methyl ester + Malonyl-[acyl-carrier protein] <=> 3-Ketoglutaryl-[acp] methyl ester + CO2 + Acyl-carrier protein (R10115, EC 2.3.1.179). Catalysed by 3-oxoacyl-[acyl-carrier-protein] synthase II: 145403257.
* Glutaryl-[acp] methyl ester => 3-Ketopimeloyl-[acp] methyl ester. Glutaryl-[acp] methyl ester + Malonyl-[acyl-carrier protein] <=> 3-Ketopimeloyl-[acp] methyl ester + CO2 + Acyl-carrier protein (R10119, EC 2.3.1.179). Catalysed by 3-oxoacyl-[acyl-carrier-protein] synthase II: 145403257.
